Carbohydrate-active enzymes of one genome, by CAZy family (locus or protein name [GenBank protein]).
Glycoside Hydrolases (GH) in 36 proteins; GlycosylTransferases (GT) in 57 proteins; Carbohydrate Esterases (CE) in 4 proteins; Auxiliary Activitys (AA) in 4 proteins; Carbohydrate-Binding Modules (CBM) in 10 proteins

GH2 (1): DM55_429 [AIO51763.1]
GH3 (4): DM55_1936 [AIO52403.1]; DM55_3251 (fragment) [AIO53661.1]; DM55_2105 (probable fragment) [AIO50727.1]; DM55_3250 [AIO54327.1]
GH8 (1): DM55_4916 [AIO53733.1]
GH13 (3): DM55_2790 (TreY) [AIO51691.1]; DM55_2796 (TreS) [AIO52279.1]; DM55_2794 (GlgB) (fragment) [AIO52228.1]
GH15 (1): DM55_2515 [AIO51462.1]
GH18+CBM5+CBM5 (1): DM55_2993 [AIO51641.1]
GH20 (1): DM55_1023 (ChB) [AIO50363.1]
GH23 (3): DM55_2310 [AIO50785.1]; DM55_4857 [AIO53922.1]; DM55_517 [AIO51272.1]
GH23+CBM50+CBM50 (1): DM55_2739 [AIO50618.1]
GH32 (1): DM55_4049 [AIO54555.1]
GH37 (1): DM55_4387 [AIO54938.1]
GH39 (2): DM55_3042 [AIO51964.1]; DM55_3616 [AIO53894.1]
GH68 (1): DM55_4050 (LsdA) [AIO54234.1]
GH73 (1): DM55_534 (FlgJ) [AIO50351.1]
GH77 (1): DM55_2791 (MalQ) [AIO52883.1]
GH79 (1): DM55_2801 [AIO51586.1]
GH87 (1): DM55_2628 [AIO51277.1]
GH92 (1): DM55_3861 [AIO53719.1]
GH102 (1): DM55_4119 [AIO54138.1]
GH103 (1): DM55_1842 (MltB) [AIO50700.1]
GH176 (1): DM55_4357 [AIO54302.1]
GHnc (3): DM55_1141 [AIO51469.1]; DM55_949 (RlpA) [AIO53358.1]; DM55_64 [AIO52187.1]
GHnc+GH13 (1): DM55_2797 [AIO51199.1]
GT1 (2): DM55_4475 [AIO54015.1]; DM55_4043 [AIO54719.1]
GT2 (14): DM55_4911 (BcsA) [AIO53759.1]; DM55_2464 [AIO52172.1]; DM55_3832 [AIO53584.1]; DM55_2462 [AIO51956.1]; DM55_4046 [AIO55004.1]; DM55_269 [AIO51560.1]; DM55_3807 [AIO54237.1]; DM55_29 (ArnC) [AIO51173.1]; DM55_4478 [AIO54609.1]; DM55_2271 [AIO50970.1]; DM55_4443 [AIO53589.1]; DM55_2533 [AIO53213.1]; DM55_3813 [AIO54730.1]; DM55_2461 [AIO50932.1]
GT2+GT2 (1): DM55_2463 [AIO50681.1]
GT4 (13): DM55_1475 (fragment) [AIO50637.1]; DM55_2583 [AIO53052.1]; DM55_422 [AIO51274.1]; DM55_1955 [AIO51731.1]; DM55_438 [AIO50996.1]; DM55_2531 [AIO50749.1]; DM55_2270 [AIO51132.1]; DM55_2528 [AIO53131.1]; DM55_425 [AIO53300.1]; DM55_55 [AIO50948.1]; DM55_905 [AIO51145.1]; DM55_1481 (fragment) [AIO53147.1]; DM55_3817 [AIO53586.1]
GT4+GT4 (1): DM55_3283 [AIO53973.1]
GT9 (7): DM55_2529 [AIO51996.1]; DM55_1685 (RfaF) [AIO51953.1]; DM55_3805 [AIO54104.1]; DM55_2274 (RfaC) [AIO52632.1]; DM55_2350 (RfaC) [AIO51758.1]; DM55_2532 (fragment) [AIO50415.1]; DM55_3808 [AIO53432.1]
GT19 (1): DM55_192 (LpxB) [AIO51866.1]
GT20 (1): DM55_1953 (OtsA) [AIO52432.1]
GT21 (1): DM55_549 [AIO51812.1]
GT28 (1): DM55_744 (MurG) [AIO51967.1]
GT30 (1): DM55_2276 [AIO50848.1]
GT41 (1): DM55_915 [AIO50869.1]
GT51 (6): DM55_149 [AIO52994.1]; DM55_3950 [AIO54083.1]; DM55_685 (MtgA) [AIO52045.1]; DM55_1267 [AIO50648.1]; DM55_3753 [AIO54008.1]; DM55_4757 (PbpC) [AIO53918.1]
GT83 (1): DM55_26 [AIO50817.1]
GT104 (1): DM55_1939 [AIO50900.1]
GT107+GT107 (1): DM55_1474 (fragment) [AIO51264.1]
GT112 (1): DM55_4690 (TibC) [AIO54193.1]
GT119 (2): DM55_745 (FtsW) [AIO52804.1]; DM55_1562 (MrdB) [AIO51867.1]
GT121 (1): DM55_2530 [AIO53307.1]
CE4 (1): DM55_160 [AIO50771.1]
CE9 (1): DM55_1027 (NagA) [AIO51598.1]
CE11 (2): DM55_737 (LpxC) [AIO50269.1]; DM55_1496 [AIO50295.1]
AA10 (2): DM55_3998 [AIO54663.1]; DM55_934 [AIO53373.1]
CBM13+CBM13+AA5 (2): DM55_2815 (fragment) [AIO52293.1]; DM55_3242 [AIO54930.1]
CBM48 (1): DM55_2795 [AIO53237.1]
CBM48+GH13 (2): DM55_2793 (GlgX) [AIO52368.1]; DM55_2792 (TreZ) [AIO51729.1]
CBM50 (3): DM55_3200 [AIO50924.1]; DM55_4238 [AIO53950.1]; DM55_2779 [AIO52911.1]

The entry described above is Burkholderia mallei 23344.